Pathway: Biotin metabolism - Fervidobacterium riparium
KEGG pathway frr00780
Organism: Fervidobacterium riparium (Prokaryotes > Bacteria > Thermotogota > Fervidobacterium)
The steps and any description are KEGG's general ones. This genome's genes are matched to them by orthology.
Class: Metabolism > Metabolism of cofactors and vitamins

## Pimeloyl-ACP biosynthesis, BioC-BioH pathway, malonyl-ACP => pimeloyl-ACP (module M00572, partly present)
(1) Malonyl-[acyl-carrier protein] => Malonyl-[acp] methyl ester. Reaction R09543. No gene is listed for this step.
(2) Malonyl-[acp] methyl ester => 3-Ketoglutaryl-[acp] methyl ester. Malonyl-[acp] methyl ester + Malonyl-[acyl-carrier protein] <=> 3-Ketoglutaryl-[acp] methyl ester + CO2 + Acyl-carrier protein (R10115, EC 2.3.1.179). Catalysed by 3-oxoacyl-[acyl-carrier-protein] synthase II: IB67_04975.
(3) 3-Ketoglutaryl-[acp] methyl ester => 3-Hydroxyglutaryl-[acp] methyl ester. 3-Ketoglutaryl-[acp] methyl ester + NADPH + H+ <=> 3-Hydroxyglutaryl-[acp] methyl ester + NADP+ (R10116, EC 1.1.1.100). Catalysed by 3-oxoacyl-[acyl-carrier protein] reductase: IB67_04590, IB67_05000.
(4) 3-Hydroxyglutaryl-[acp] methyl ester => Enoylglutaryl-[acp] methyl ester. 3-Hydroxyglutaryl-[acp] methyl ester <=> Enoylglutaryl-[acp] methyl ester + H2O (R10117, EC 4.2.1.59). Catalysed by 3-hydroxyacyl-[acyl-carrier-protein] dehydratase: IB67_04980.
(5) Enoylglutaryl-[acp] methyl ester => Glutaryl-[acp] methyl ester. Reaction R10118. No gene is listed for this step.
(6) Glutaryl-[acp] methyl ester => 3-Ketopimeloyl-[acp] methyl ester. Glutaryl-[acp] methyl ester + Malonyl-[acyl-carrier protein] <=> 3-Ketopimeloyl-[acp] methyl ester + CO2 + Acyl-carrier protein (R10119, EC 2.3.1.179). Catalysed by 3-oxoacyl-[acyl-carrier-protein] synthase II: IB67_04975.
(7) 3-Ketopimeloyl-[acp] methyl ester => 3-Hydroxypimeloyl-[acp] methyl ester. 3-Ketopimeloyl-[acp] methyl ester + NADPH + H+ <=> 3-Hydroxypimeloyl-[acp] methyl ester + NADP+ (R10120, EC 1.1.1.100). Catalysed by 3-oxoacyl-[acyl-carrier protein] reductase: IB67_04590, IB67_05000.
(8) 3-Hydroxypimeloyl-[acp] methyl ester => Enoylpimeloyl-[acp] methyl ester. 3-Hydroxypimeloyl-[acp] methyl ester <=> Enoylpimeloyl-[acp] methyl ester + H2O (R10121, EC 4.2.1.59). Catalysed by 3-hydroxyacyl-[acyl-carrier-protein] dehydratase: IB67_04980.
(9) Enoylpimeloyl-[acp] methyl ester => Pimeloyl-[acyl-carrier protein] methyl ester. Reaction R10122. No gene is listed for this step.
(10) Pimeloyl-[acyl-carrier protein] methyl ester => Pimeloyl-[acyl-carrier protein]. Reaction R09725. No gene is listed for this step.

## Further reactions
Dethiobiotin => Biotin. Dethiobiotin + Sulfur donor + 2 S-Adenosyl-L-methionine + 2 e- + 2 H+ <=> Biotin + 2 L-Methionine + 2 5'-Deoxyadenosine (R01078, EC 2.8.1.6). Catalysed by biotin synthase: IB67_06670.
Biotin => Biotinyl-5'-AMP. ATP + Biotin <=> Diphosphate + Biotinyl-5'-AMP (R01074, EC 6.3.4.15). Catalysed by BirA family transcriptional regulator, biotin operon repressor / biotin---[acetyl-CoA-carboxylase] ligase: IB67_03335.
Biotinyl-5'-AMP => Holo-[carboxylase]. Biotinyl-5'-AMP + Apo-[carboxylase] <=> AMP + Holo-[carboxylase] (R05145, EC 6.3.4.15). Catalysed by BirA family transcriptional regulator, biotin operon repressor / biotin---[acetyl-CoA-carboxylase] ligase: IB67_03335.
